# Glyma.03G263700 targets (part 2 of 2)

Organism: Glycine max
Source: PlantRegMap
Method: promoter scan with the factor's binding motif, no further support

Genes with the motif in their promoter, continued:
Glyma.03G110000 Glyma.10G079100 Glyma.09G065300 Glyma.04G034800 Glyma.07G191900 Glyma.15G139900 Glyma.11G055100 Glyma.05G048200 Glyma.13G258800 Glyma.03G111800 Glyma.10G059300 Glyma.09G272700 Glyma.07G186900 Glyma.06G263000 Glyma.16G092500 Glyma.16G011600 Glyma.09G254500 Glyma.01G168100 Glyma.02G310500 Glyma.07G164400 Glyma.13G035400 Glyma.12G097200 Glyma.06G236300 Glyma.08G109100 Glyma.17G006000
Glyma.17G021400 Glyma.02G193500 Glyma.10G286300 Glyma.14G013400 Glyma.06G309400 Glyma.05G189200 Glyma.11G252000 Glyma.17G215000 Glyma.18G231700 Glyma.14G205800 Glyma.04G092100 Glyma.11G051900 Glyma.10G213300 Glyma.05G035600 Glyma.04G219700 Glyma.U013400 Glyma.11G189300 Glyma.17G196400 Glyma.19G172300 Glyma.18G099300 Glyma.08G282600 Glyma.15G101700 Glyma.04G200400 Glyma.19G211500 Glyma.01G087300
Glyma.12G072900 Glyma.04G173300 Glyma.13G190400 Glyma.18G193600 Glyma.08G304700 Glyma.07G123900 Glyma.05G117200 Glyma.08G281000 Glyma.03G178500 Glyma.15G272800 Glyma.11G104500 Glyma.09G255500 Glyma.08G013600 Glyma.04G074600 Glyma.05G080100 Glyma.13G007800 Glyma.15G072200 Glyma.12G112200 Glyma.12G155900 Glyma.07G100700 Glyma.06G307600 Glyma.12G000800 Glyma.11G098900 Glyma.07G224600 Glyma.14G155000
Glyma.13G312000 Glyma.15G227500 Glyma.01G156400 Glyma.06G036500 Glyma.05G077500 Glyma.18G130300 Glyma.01G141000 Glyma.19G012500 Glyma.01G114100 Glyma.02G159600 Glyma.06G212100 Glyma.04G053900 Glyma.02G239400 Glyma.06G014100 Glyma.04G203500 Glyma.02G147100 Glyma.U041600 Glyma.08G214400 Glyma.17G212000 Glyma.07G107700 Glyma.15G122800 Glyma.13G171200 Glyma.13G352500 Glyma.11G136600 Glyma.02G155600
Glyma.10G269700 Glyma.13G020100 Glyma.03G256400 Glyma.01G127700 Glyma.13G367800 Glyma.05G029500 Glyma.U007200 Glyma.07G089200 Glyma.19G211800 Glyma.13G144200 Glyma.08G126100 Glyma.16G119300 Glyma.06G108200 Glyma.08G101100 Glyma.10G059800 Glyma.07G213600 Glyma.17G070400 Glyma.17G188500 Glyma.04G212000 Glyma.01G220100 Glyma.20G205000 Glyma.15G211900 Glyma.18G177000 Glyma.13G306000 Glyma.17G230700
Glyma.02G097600 Glyma.07G207000 Glyma.13G003700 Glyma.05G061000 Glyma.13G312200 Glyma.20G085600 Glyma.05G171900 Glyma.07G273900 Glyma.04G166000 Glyma.18G212500 Glyma.U026900 Glyma.07G052000 Glyma.06G154400 Glyma.08G218800 Glyma.07G152100 Glyma.12G117100 Glyma.01G002800 Glyma.12G084100 Glyma.05G042800 Glyma.02G114900 Glyma.08G319600 Glyma.16G066800 Glyma.09G106000 Glyma.19G220100 Glyma.06G057100
Glyma.13G277300 Glyma.14G162700 Glyma.05G234900 Glyma.20G134900 Glyma.06G194800 Glyma.05G170800 Glyma.03G052100 Glyma.01G012600 Glyma.07G272200 Glyma.05G101300 Glyma.02G041100 Glyma.17G219700 Glyma.10G130500 Glyma.10G069100 Glyma.07G184200 Glyma.11G208400 Glyma.15G173600 Glyma.05G151100 Glyma.10G062400 Glyma.10G001200 Glyma.17G255000 Glyma.16G116800 Glyma.17G214900 Glyma.17G091200 Glyma.17G004600
Glyma.05G016200 Glyma.01G106600 Glyma.13G124600 Glyma.04G212900 Glyma.07G218300 Glyma.02G285200 Glyma.06G054900 Glyma.17G245600 Glyma.20G159100 Glyma.18G003200 Glyma.06G160800 Glyma.20G177100 Glyma.09G102500 Glyma.14G114700 Glyma.10G090200 Glyma.08G229400 Glyma.05G045200 Glyma.13G329300 Glyma.01G023800 Glyma.16G195900 Glyma.07G087700 Glyma.11G126400 Glyma.01G027300 Glyma.10G015600 Glyma.05G245400
Glyma.08G343300 Glyma.02G272000 Glyma.03G093500 Glyma.18G253900 Glyma.18G157300 Glyma.02G152800 Glyma.13G318000 Glyma.13G081400 Glyma.09G119800 Glyma.08G199100 Glyma.03G206400 Glyma.19G008600 Glyma.13G254000 Glyma.10G174100 Glyma.15G268600 Glyma.07G172100 Glyma.05G072800 Glyma.04G079300 Glyma.19G238600 Glyma.18G210200 Glyma.15G060600 Glyma.15G201200 Glyma.04G116700 Glyma.08G272300 Glyma.01G243300
Glyma.20G056900 Glyma.11G021700 Glyma.10G294600 Glyma.19G102600 Glyma.07G132200 Glyma.16G104000 Glyma.12G079600 Glyma.02G142400 Glyma.13G072800 Glyma.19G038400 Glyma.19G113300 Glyma.08G268600 Glyma.13G334200 Glyma.04G000500 Glyma.07G237000 Glyma.20G103200 Glyma.10G199200 Glyma.19G066600 Glyma.10G103400 Glyma.18G047800 Glyma.06G230700 Glyma.10G068600 Glyma.02G266400 Glyma.10G146200 Glyma.12G051900
Glyma.20G233800 Glyma.20G002200 Glyma.19G088200 Glyma.11G152600 Glyma.05G060000 Glyma.11G027800 Glyma.04G209600 Glyma.06G066700 Glyma.13G125400 Glyma.04G159800 Glyma.05G046600 Glyma.10G032500 Glyma.17G087400 Glyma.13G176900 Glyma.04G079100 Glyma.14G035000 Glyma.14G016300 Glyma.19G103200 Glyma.19G176900 Glyma.11G144700 Glyma.06G206400 Glyma.15G089600 Glyma.12G088100 Glyma.13G223400 Glyma.05G224700
Glyma.09G051800 Glyma.11G004800 Glyma.16G188200 Glyma.10G119200 Glyma.03G165400 Glyma.13G367900 Glyma.16G157300 Glyma.06G274500 Glyma.13G016400 Glyma.16G043900 Glyma.18G190200 Glyma.02G194100 Glyma.07G104500 Glyma.01G120900 Glyma.18G104200 Glyma.18G092000 Glyma.06G031100 Glyma.14G185200 Glyma.13G064600 Glyma.05G158500 Glyma.20G201500 Glyma.U037300 Glyma.06G270100 Glyma.06G264500 Glyma.17G031600
Glyma.14G063900 Glyma.08G165600 Glyma.11G121100 Glyma.15G219300 Glyma.12G097500 Glyma.10G057700 Glyma.16G057300 Glyma.20G229400 Glyma.16G195600 Glyma.09G098000 Glyma.19G060100 Glyma.08G020000 Glyma.01G219700 Glyma.08G009400 Glyma.12G176500 Glyma.07G022200 Glyma.17G215700 Glyma.11G189400 Glyma.08G087000 Glyma.09G276500 Glyma.01G001300 Glyma.03G020500 Glyma.01G235600 Glyma.10G012600 Glyma.09G283300
Glyma.U040800 Glyma.05G009300 Glyma.18G273500 Glyma.10G158500 Glyma.17G230400 Glyma.06G105900 Glyma.01G043800 Glyma.01G228700 Glyma.13G020400 Glyma.17G262300 Glyma.15G229300 Glyma.U008100 Glyma.12G123900 Glyma.20G163700 Glyma.10G002100 Glyma.08G320600 Glyma.10G128200 Glyma.05G095600 Glyma.01G061300 Glyma.06G246200 Glyma.08G058300 Glyma.20G144300 Glyma.17G226600 Glyma.06G039600 Glyma.01G155100
Glyma.09G153000 Glyma.05G204600 Glyma.04G156100 Glyma.03G103100 Glyma.08G187000 Glyma.11G121800 Glyma.19G197900 Glyma.03G120600 Glyma.03G077800 Glyma.18G226400 Glyma.17G238600 Glyma.01G224200 Glyma.05G030800 Glyma.09G052100 Glyma.19G231800 Glyma.20G080300 Glyma.05G237900 Glyma.18G275600 Glyma.11G242200 Glyma.04G028100 Glyma.03G099700 Glyma.19G260300 Glyma.14G147800 Glyma.15G190300 Glyma.13G154400
Glyma.08G064000 Glyma.11G010600 Glyma.06G168900 Glyma.04G004500 Glyma.08G037500 Glyma.16G101400 Glyma.18G166800 Glyma.09G057000 Glyma.14G065600 Glyma.10G213600 Glyma.U041100 Glyma.02G241500 Glyma.14G116200 Glyma.01G145700 Glyma.14G198500 Glyma.08G067100 Glyma.02G144500 Glyma.06G130200 Glyma.19G122900 Glyma.01G045600 Glyma.10G164500 Glyma.17G232100 Glyma.01G018400 Glyma.06G173200 Glyma.11G168600
Glyma.15G253100 Glyma.07G172000 Glyma.18G273600 Glyma.15G212600 Glyma.16G147300 Glyma.12G164300 Glyma.12G210900 Glyma.11G075900 Glyma.08G082300 Glyma.10G036200 Glyma.13G321600 Glyma.06G149100 Glyma.20G097600 Glyma.03G014700 Glyma.15G159100 Glyma.19G165100 Glyma.11G068600 Glyma.08G205200 Glyma.16G068900 Glyma.17G187800 Glyma.08G066500 Glyma.13G149300 Glyma.18G129500 Glyma.18G243300 Glyma.13G083800
Glyma.03G059300 Glyma.14G117000 Glyma.13G169800 Glyma.05G069500 Glyma.15G034700 Glyma.01G124500 Glyma.05G174100 Glyma.10G226900 Glyma.12G129800 Glyma.19G078500 Glyma.03G131300 Glyma.07G141000 Glyma.11G015000 Glyma.08G088800 Glyma.04G046400 Glyma.20G114700 Glyma.01G128100 Glyma.04G157200 Glyma.19G018800 Glyma.01G176800 Glyma.10G224200 Glyma.11G155900 Glyma.08G253000 Glyma.10G169000 Glyma.10G033000
Glyma.01G041300 Glyma.20G065600 Glyma.13G371500 Glyma.05G155900 Glyma.12G040200 Glyma.03G073700 Glyma.10G089300 Glyma.17G194100 Glyma.07G243700 Glyma.13G302200 Glyma.13G296000 Glyma.05G097500 Glyma.10G180200 Glyma.07G219100 Glyma.12G093600 Glyma.11G009900 Glyma.01G092000 Glyma.08G183800 Glyma.09G284900 Glyma.18G283400 Glyma.11G037800 Glyma.20G104400 Glyma.20G016600 Glyma.17G064300 Glyma.18G047300
Glyma.09G107300 Glyma.17G227400 Glyma.11G172800 Glyma.19G200000 Glyma.13G006300 Glyma.18G078300 Glyma.02G170500 Glyma.09G064900 Glyma.04G154700 Glyma.10G041600 Glyma.10G255100 Glyma.12G009900 Glyma.18G026800 Glyma.05G051800 Glyma.20G021000 Glyma.10G264700 Glyma.12G167900 Glyma.17G108000 Glyma.19G082500 Glyma.04G008500 Glyma.18G132900 Glyma.18G086400 Glyma.16G047500 Glyma.13G013600 Glyma.08G107000
Glyma.05G134100 Glyma.16G016900 Glyma.02G075600 Glyma.02G195100 Glyma.09G189400 Glyma.14G094900 Glyma.04G202000 Glyma.18G297800 Glyma.17G256100 Glyma.16G051400 Glyma.13G009300 Glyma.10G266700 Glyma.19G253900 Glyma.10G125000 Glyma.11G044500 Glyma.16G114700 Glyma.05G114100 Glyma.16G164300 Glyma.14G132500 Glyma.20G074600 Glyma.15G045400 Glyma.19G212200 Glyma.08G267700 Glyma.03G004700 Glyma.11G062200
Glyma.07G212300 Glyma.03G055600 Glyma.11G078900 Glyma.06G258600 Glyma.09G165600 Glyma.09G172600 Glyma.13G191300 Glyma.07G184100 Glyma.01G057100 Glyma.04G037400 Glyma.09G274700 Glyma.15G272500 Glyma.17G247000 Glyma.16G188500 Glyma.03G150400 Glyma.01G115100 Glyma.17G068500 Glyma.12G127800 Glyma.03G066100 Glyma.03G217500 Glyma.13G134600 Glyma.15G238300 Glyma.06G281000 Glyma.01G231100 Glyma.13G082400
Glyma.19G165400 Glyma.19G065600 Glyma.08G350500 Glyma.15G196700 Glyma.06G114300 Glyma.20G057000 Glyma.11G006600 Glyma.05G046000 Glyma.17G213300 Glyma.15G009500 Glyma.08G101700 Glyma.18G288400 Glyma.13G126800 Glyma.16G032000 Glyma.05G181600 Glyma.16G217800 Glyma.19G076400 Glyma.12G014500 Glyma.05G166000 Glyma.08G048700 Glyma.14G104600 Glyma.02G012100 Glyma.16G014200 Glyma.14G058600 Glyma.02G000900
Glyma.07G264400 Glyma.14G048000 Glyma.18G181000 Glyma.01G183800 Glyma.12G147200 Glyma.04G203700 Glyma.14G217000 Glyma.12G191100 Glyma.17G226800 Glyma.09G038800 Glyma.11G084800 Glyma.09G249100 Glyma.06G165800 Glyma.03G072500 Glyma.11G215600 Glyma.10G085200 Glyma.07G217400 Glyma.14G209200 Glyma.08G262900 Glyma.08G233700 Glyma.14G029600 Glyma.02G266500 Glyma.13G127900 Glyma.10G284300 Glyma.04G019000
Glyma.05G060900 Glyma.13G077600 Glyma.01G192500 Glyma.13G334900 Glyma.11G068200 Glyma.20G154500 Glyma.06G123600 Glyma.01G189600 Glyma.12G220200 Glyma.06G126100 Glyma.14G176500 Glyma.09G104200 Glyma.05G041200 Glyma.08G164700 Glyma.12G133900 Glyma.19G183500 Glyma.06G058400 Glyma.U022500 Glyma.13G256600 Glyma.18G198200 Glyma.18G112000 Glyma.01G225900 Glyma.13G363200 Glyma.14G156200 Glyma.08G281200
Glyma.01G215400 Glyma.18G026100 Glyma.04G192600 Glyma.10G132700 Glyma.19G054900 Glyma.17G139100 Glyma.15G207800 Glyma.13G066900 Glyma.15G060200 Glyma.20G141500 Glyma.09G083600 Glyma.10G066100 Glyma.17G209500 Glyma.19G195500 Glyma.06G265500 Glyma.05G248500 Glyma.16G158500 Glyma.02G208400 Glyma.04G126900 Glyma.14G032100 Glyma.06G299400 Glyma.09G083200 Glyma.01G148800 Glyma.01G126000 Glyma.13G182700
Glyma.10G206700 Glyma.08G034300 Glyma.08G077000 Glyma.07G257600 Glyma.16G043200 Glyma.10G269900 Glyma.03G188700 Glyma.07G030600 Glyma.13G146900 Glyma.03G080800 Glyma.11G232900 Glyma.14G152700 Glyma.19G237900 Glyma.06G159900 Glyma.13G128900 Glyma.04G191500 Glyma.04G054800 Glyma.16G069400 Glyma.05G235700 Glyma.14G061700 Glyma.04G001400 Glyma.09G034600 Glyma.05G065200 Glyma.17G045900 Glyma.02G278100
Glyma.15G039000 Glyma.08G110400 Glyma.03G034700 Glyma.18G206200 Glyma.12G137700 Glyma.14G009500 Glyma.06G260200 Glyma.02G024600 Glyma.11G047100 Glyma.14G026500 Glyma.10G190400 Glyma.20G139700 Glyma.13G199300 Glyma.03G060500 Glyma.12G084200 Glyma.19G094200 Glyma.13G329200 Glyma.20G007500 Glyma.15G245700 Glyma.10G140400 Glyma.07G106600 Glyma.08G083500 Glyma.01G043100 Glyma.13G349400 Glyma.20G037300
Glyma.12G152500 Glyma.11G044600 Glyma.06G077800 Glyma.16G174500 Glyma.17G199700 Glyma.18G233700 Glyma.06G323300 Glyma.15G065200 Glyma.19G030000 Glyma.20G036900 Glyma.03G213400 Glyma.01G062200 Glyma.17G002100 Glyma.04G083100 Glyma.02G132700 Glyma.12G219500 Glyma.10G237200 Glyma.06G054200 Glyma.04G036000 Glyma.18G278000 Glyma.03G068000 Glyma.07G069000 Glyma.02G138300 Glyma.17G162400 Glyma.05G110500
Glyma.04G236900 Glyma.14G109900 Glyma.08G219700 Glyma.08G362900 Glyma.18G124100 Glyma.05G145900 Glyma.05G143700 Glyma.08G149800 Glyma.20G089400 Glyma.20G022300 Glyma.03G214000 Glyma.01G133900 Glyma.14G171600 Glyma.14G158400 Glyma.08G229100 Glyma.07G179000 Glyma.02G231900 Glyma.06G317500 Glyma.08G360800 Glyma.U010200 Glyma.07G011200 Glyma.15G159500 Glyma.18G251900 Glyma.01G165100 Glyma.05G067700
Glyma.19G005000 Glyma.10G035900 Glyma.06G027700 Glyma.07G254400 Glyma.18G225200 Glyma.17G187400 Glyma.18G009800 Glyma.04G140300 Glyma.04G135700 Glyma.03G008200 Glyma.14G093400 Glyma.15G034100 Glyma.17G214600 Glyma.16G099100 Glyma.14G004600 Glyma.03G201200 Glyma.06G027900 Glyma.10G189300 Glyma.08G253100 Glyma.10G273500 Glyma.01G072900 Glyma.10G091500 Glyma.03G080400 Glyma.15G194500 Glyma.12G041500
Glyma.17G194900 Glyma.06G297300 Glyma.17G170900 Glyma.16G203400 Glyma.04G114900 Glyma.10G064000 Glyma.02G082400 Glyma.20G019400 Glyma.13G030100 Glyma.13G014600 Glyma.17G249000 Glyma.11G190200 Glyma.06G181500 Glyma.16G125300 Glyma.11G239000 Glyma.11G148100 Glyma.06G026000 Glyma.15G237600 Glyma.10G297100 Glyma.08G228100 Glyma.19G115200 Glyma.15G117200 Glyma.10G088700 Glyma.13G331800 Glyma.17G246100
Glyma.05G017900 Glyma.10G129700 Glyma.15G050600 Glyma.02G017400 Glyma.14G176600 Glyma.13G287800 Glyma.08G222600 Glyma.07G168300 Glyma.03G018300 Glyma.19G018200 Glyma.03G000700 Glyma.11G002400 Glyma.15G192200 Glyma.11G110800 Glyma.19G126200 Glyma.19G110600 Glyma.03G215700 Glyma.18G180200 Glyma.19G086800 Glyma.05G191500 Glyma.10G031800 Glyma.11G070500 Glyma.18G176700 Glyma.13G192600 Glyma.04G044000
Glyma.15G016000 Glyma.08G258600 Glyma.02G036000 Glyma.06G063300 Glyma.02G213000 Glyma.06G281900 Glyma.19G237500 Glyma.11G110500 Glyma.15G036000 Glyma.U019500 Glyma.06G016100 Glyma.14G125600 Glyma.10G143600 Glyma.18G003500 Glyma.06G114600 Glyma.06G202400 Glyma.20G166400 Glyma.07G087000 Glyma.02G239800 Glyma.05G037000 Glyma.03G159800 Glyma.10G020400 Glyma.08G015300 Glyma.11G045600 Glyma.16G215700
Glyma.20G005700 Glyma.08G022600 Glyma.18G278200 Glyma.19G044100 Glyma.08G276700 Glyma.10G011900 Glyma.03G173400 Glyma.04G078900 Glyma.03G200400 Glyma.15G245600 Glyma.03G132700 Glyma.08G001600 Glyma.U038300 Glyma.04G088800 Glyma.03G262700 Glyma.09G105400 Glyma.03G194700 Glyma.06G204900 Glyma.08G096500 Glyma.13G332700 Glyma.14G084900 Glyma.19G097200 Glyma.06G004700 Glyma.11G046500 Glyma.20G014100
Glyma.18G198500 Glyma.06G204700 Glyma.07G156700 Glyma.11G148000 Glyma.09G084700 Glyma.05G065000 Glyma.12G167800 Glyma.03G239900 Glyma.07G011000 Glyma.18G109100 Glyma.15G056200 Glyma.10G050900 Glyma.04G079600 Glyma.20G139600 Glyma.03G148500 Glyma.20G040200 Glyma.03G110900 Glyma.19G136600 Glyma.02G142600 Glyma.12G136200 Glyma.14G102400 Glyma.09G263600 Glyma.06G289600 Glyma.16G219900 Glyma.14G157800
Glyma.06G057500 Glyma.18G180300 Glyma.06G066100 Glyma.07G259200 Glyma.01G001600 Glyma.14G166000 Glyma.02G264800 Glyma.08G202700 Glyma.08G066600 Glyma.04G030100 Glyma.19G127100 Glyma.19G229600 Glyma.06G053300 Glyma.08G254700 Glyma.10G012500 Glyma.10G263300 Glyma.20G032800 Glyma.10G081000 Glyma.13G146500 Glyma.08G307700 Glyma.17G054900 Glyma.10G209300 Glyma.20G095800 Glyma.01G074700 Glyma.15G207300
Glyma.09G190600 Glyma.09G284300 Glyma.19G178500 Glyma.19G239600 Glyma.15G044100 Glyma.07G244500 Glyma.06G069200 Glyma.08G054300 Glyma.14G144200 Glyma.08G043500 Glyma.08G195400 Glyma.08G107900 Glyma.12G068400 Glyma.12G122100 Glyma.11G154200 Glyma.03G077600 Glyma.08G281100 Glyma.11G154000 Glyma.18G276200 Glyma.01G168700 Glyma.03G107900 Glyma.02G053600 Glyma.11G177900 Glyma.15G005200 Glyma.15G047500
Glyma.18G137900 Glyma.13G108700 Glyma.08G190400 Glyma.09G275700 Glyma.04G193200 Glyma.18G262100 Glyma.06G231000 Glyma.04G117600 Glyma.04G046100 Glyma.05G068200 Glyma.04G216300 Glyma.05G219900 Glyma.11G181600 Glyma.01G182700 Glyma.20G057100 Glyma.12G199600 Glyma.08G018100 Glyma.01G034200 Glyma.08G345500 Glyma.20G000700 Glyma.05G064300 Glyma.01G027700 Glyma.18G066400 Glyma.02G151600 Glyma.04G098200
Glyma.03G214500 Glyma.05G225000 Glyma.06G055200 Glyma.18G099100 Glyma.09G003000 Glyma.02G154800 Glyma.05G211300 Glyma.15G020100 Glyma.16G104400 Glyma.17G059300 Glyma.18G073900 Glyma.11G178200 Glyma.02G067000 Glyma.02G012700 Glyma.15G039600 Glyma.06G100900 Glyma.13G358700 Glyma.03G083600 Glyma.17G020100 Glyma.20G218600 Glyma.06G124300 Glyma.08G126400 Glyma.08G214600 Glyma.18G281100 Glyma.04G012200
Glyma.06G226300 Glyma.03G103800 Glyma.13G239200 Glyma.07G228500 Glyma.15G000300 Glyma.12G020200 Glyma.01G159200 Glyma.12G139800 Glyma.12G082300 Glyma.02G252800 Glyma.05G028600 Glyma.12G149900 Glyma.11G060300 Glyma.06G212500 Glyma.18G249300 Glyma.14G196400 Glyma.02G230000 Glyma.16G218400 Glyma.01G167800 Glyma.06G040500 Glyma.01G083700 Glyma.02G147800 Glyma.07G040700
